Nitrogen metabolism - Aristophania vespae
KEGG pathway bomb00910
Organism: Aristophania vespae (Prokaryotes > Bacteria > Alphaproteobacteria > Aristophania)
Genes are placed on KEGG's reference pathway by orthology. The organism may not use every step.
Class: Metabolism > Energy metabolism

Reactions
* Nitric oxide => Nitrous oxide. 2 Nitric oxide + 2 Ferrocytochrome c + 2 H+ <=> Nitrous oxide + 2 Ferricytochrome c + H2O (R00294, EC 1.7.2.5). Catalysed by nitric oxide reductase subunit B: GT348_06785.
* Ammonia => L-Glutamine. ATP + L-Glutamate + Ammonia <=> ADP + Orthophosphate + L-Glutamine (R00253, EC 6.3.1.2). Catalysed by glutamine synthetase: glnA (GT348_08620).
* L-Glutamate <=> Ammonia. L-Glutamate + NADP+ + H2O <=> 2-Oxoglutarate + Ammonia + NADPH + H+ (R00248, EC 1.4.1.13). Catalysed by glutamate synthase (NADPH) small chain: GT348_02920.
* L-Glutamine => L-Glutamate. 2 L-Glutamate + NADP+ <=> L-Glutamine + 2-Oxoglutarate + NADPH + H+ (R00114, EC 1.4.1.13). Catalysed by glutamate synthase (NADPH) small chain: GT348_02920.
* CO2 => HCO3-. HCO3- + H+ <=> CO2 + H2O (R10092, EC 4.2.1.1). Catalysed by carbonic anhydrase: GT348_02635.
